One subsystem of Lactobacillus sp. WiKim39 strain WiKim39 (Tjmoutinho/Lactobacillus), a genome-scale metabolic model of Companilactobacillus allii: 3 reactions and 3 genes.
The model file names no subsystems; reactions are grouped by the subsystem or pathway that their identifiers have in BiGG, VMH, KEGG or MetaCyc, so a group may be only a fragment of its pathway.

1. 1D-myo-Inositol 1-phosphate phosphohydrolase, EC 3.1.3.25
   H2O + Inositol 1-phosphate => Phosphate + L-Inositol  (cytosol)
   Genes: 1847728_._3_._peg_._2196

2. ATP:1D-myo-inositol-1,3,4,6-tetrakisphosphate 5-phosphotransferase, EC 2.7.1.140
   ATP + Inositol 1,3,4,6-tetrakisphosphate <=> ADP + Inositol 1,3,4,5,6-pentakisphosphate  (cytosol)
   Genes: 1847728_._3_._peg_._545 or 1847728_._3_._peg_._721

3. 1D-myo-Inositol 4-phosphate phosphohydrolase, EC 3.1.3.25
   H2O + Inositol 4-phosphate => Phosphate + L-Inositol  (cytosol)
   Genes: 1847728_._3_._peg_._2196

Subsystem: Inositol phosphate metabolism